# Phosphotransferase system (PTS) - Grimontia hollisae
KEGG pathway gho02060
Organism: Grimontia hollisae (Prokaryotes > Bacteria > other Gammaproteobacteria > Grimontia)
Projected from a reference pathway through KEGG orthologs, so not all of it need apply to this organism.
Class: Environmental Information Processing > Membrane transport

The phosphoenolpyruvate (PEP)-dependent phosphotransferase system (PTS) is a major mechanism used by bacteria for uptake of carbohydrates, particularly hexoses, hexitols, and disaccharides, where the source of energy is from PEP. The PTS consists of two general components, enzyme I (EI) and histidine phosphocarrier protein (HPr), and of membrane-bound sugar specific permeases (enzymes II). Each enzyme II (EII) complex consists of one or two hydrophobic integral membrane domains (domains C and D) and two hydrophilic domains (domains A and B). EII complexes may exist as distinct proteins or as a single multidomain protein. The PTS catalyzes the uptake of carbohydrates and their conversion into their respective phosphoesters during transport. There are four successive phosphoryl transfers in the PTS. Initial autophosphorylation of EI, using PEP as a substrate, is followed by transfer of the phosphoryl group from EI to HPr. EIIA catalyzes the self-phosphoryl transfer from HPr after which the phosphoryl group is transferred to histidine or cysteine residues of EIIB. The sugar is transported through the membrane-bound EIIC and is phosphorylated by the appropriate sugar-specific EIIB.

Interactions and regulation (reference wiring, genes placed by orthology):
* Key: -> activation, -| inhibition, => induced expression, =| repressed expression, --- binding, -+- dissociation, ..> indirect effect, -/- lost interaction, ... state change.
* AL542_05655 [ptsI] -> AL542_05650 [ptsH] (phosphorylation)
* AL542_05650 [ptsH] -> the complex of AL542_05660 [crr] + AL542_18245 [ptsG]; AL542_04535 [nagE]; the complex of AL542_00630 [malX] + AL542_05660 [crr]; AL542_05660 [crr]; the complex of AL542_11065 [ulaA] + cmtB + AL542_11070 [ulaB] (phosphorylation)
* The complex of AL542_05660 [crr] + AL542_18245 [ptsG] is linked to D-Glucose 6-phosphate (relation type not given)
* AL542_04535 [nagE] is linked to N-Acetyl-D-glucosamine 6-phosphate (relation type not given)
* The complex of AL542_00630 [malX] + AL542_05660 [crr] is linked to Maltose 6'-phosphate/D-Glucose 6-phosphate (relation type not given)
* AL542_05660 [crr] is linked to Arbutin 6-phosphate/Salicin 6-phosphate/6-Phospho-beta-D-glucosyl-(1,4)-D-glucose (relation type not given)
* AL542_05660 [crr] is linked to N-Acetylmuramic acid 6-phosphate (relation type not given)
* AL542_05660 [crr] is linked to alpha,alpha'-Trehalose 6-phosphate (relation type not given)
* The complex of AL542_11065 [ulaA] + cmtB + AL542_11070 [ulaB] is linked to L-Ascorbate 6-phosphate (relation type not given)
* AL542_05655 [ptsI] -> AL542_17140 [fruB]/AL542_05650 [ptsH] (phosphorylation)
* AL542_17140 [fruB]/AL542_05650 [ptsH] -> AL542_17130 [fruA]/AL542_04020 [fruAb] (phosphorylation)
* D-Glucose is linked to the complex of AL542_05660 [crr] + AL542_18245 [ptsG] (relation type not given)
* pfkB is linked to beta-D-Fructose 1,6-bisphosphate (relation type not given)
* N-Acetyl-D-glucosamine is linked to AL542_04535 [nagE] (relation type not given)
* Maltose/D-Glucose is linked to the complex of AL542_00630 [malX] + AL542_05660 [crr] (relation type not given)
* AL542_12450 [ptsP] -> AL542_07685 [ptsO] (phosphorylation)
* AL542_07685 [ptsO] -> AL542_07675 [ptsN] (phosphorylation)
* Arbutin/Salicin/Cellobiose is linked to AL542_05660 [crr] (relation type not given)
* Nitrogen is linked to AL542_07675 [ptsN] (relation type not given)
* alpha,alpha-Trehalose is linked to AL542_05660 [crr] (relation type not given)
* N-Acetylmuramate is linked to AL542_05660 [crr] (relation type not given)
* Ascorbate is linked to the complex of AL542_11065 [ulaA] + cmtB + AL542_11070 [ulaB] (relation type not given)

Genes:
* AL542_05655: phosphoenolpyruvate-protein phosphotransferase PtsI [K08483; EC 2.7.3.9]
* AL542_05650: HPr family phosphocarrier protein [K02784]
* AL542_05660: PTS glucose transporter subunit IIA [K02777; EC 2.7.1.-]
* AL542_18245: PTS glucose transporter subunit IIBC [K02779; EC 2.7.1.199]
* AL542_04535: PTS glucose transporter subunit IIBC [K02804; EC 2.7.1.193]
* AL542_00630: PTS maltose transporter subunit IICB [K02791; EC 2.7.1.199, 2.7.1.208]
* cmtB (AL542_11075): PTS mannitol transporter subunit IIA [K02821; EC 2.7.1.194]
* AL542_11070: PTS ascorbate transporter subunit IIB [K02822; EC 2.7.1.194]
* AL542_11065: PTS ascorbate transporter subunit IIC [K03475]
* AL542_17140: bifunctional PTS fructose transporter subunit IIA/HPr protein [K11183; EC 2.7.1.202]
* AL542_17130: PTS fructose transporter subunit IIBC [K02770; EC 2.7.1.202]
* AL542_04020: PTS fructose transporter subunit IIB [K02769; EC 2.7.1.202]
* pfkB (AL542_17135): 1-phosphofructokinase [K00882; EC 2.7.1.56]
* AL542_12450: phosphoenolpyruvate-protein phosphotransferase PtsP [K08484; EC 2.7.3.9]
* AL542_07685: HPr family phosphocarrier protein [K08485]
* AL542_07675: PTS IIA-like nitrogen regulatory protein PtsN [K02806; EC 2.7.1.-]
